Proline biosynthesis in Syntrophobacter fumaroxidans MPOB

Genome GCF_000014965.1 (Thermodesulfobacteriota); 3 of 4 orthologous groups present.

- ProB, Glutamate 5-kinase (COG0263; EC 2.7.2.11): SFUM_RS18840 (WP_011700438.1, 392 aa)
- ProA, Gamma-glutamyl phosphate reductase (COG0014; EC 1.2.1.41): SFUM_RS18845 (WP_011700439.1, 416 aa)
- ProC, Pyrroline-5-carboxylate reductase (COG0345; EC 1.5.1.2): SFUM_RS01025 (WP_011697072.1, 271 aa)
Not found in this genome: OCDMu (COG2423)
